A KEGG organism pathway
Organism: Fervidibacillus albus (Prokaryotes > Bacteria > Bacilli > Fervidibacillus)
The steps and any description are KEGG's general ones. This genome's genes are matched to them by orthology.
Only part of this genome's gene assignments is listed here.

## Reactions
* Deamino-NAD+ => NAD+. ATP + Deamino-NAD+ + Ammonia <=> AMP + Diphosphate + NAD+ (R00189, EC 6.3.1.5). Catalysed by NAD+ synthase: nadE (OE104_02645).
* Succinate semialdehyde => Succinate. Succinate semialdehyde + NAD+ + H2O <=> Succinate + NADH + H+ (R00713, EC 1.2.1.16). Catalysed by succinate-semialdehyde dehydrogenase / glutarate-semialdehyde dehydrogenase: OE104_11405.
* Succinate semialdehyde => Succinate. Succinate semialdehyde + NADP+ + H2O <=> Succinate + NADPH + H+ (R00714, EC 1.2.1.16, 1.2.1.79). Catalysed by succinate-semialdehyde dehydrogenase / glutarate-semialdehyde dehydrogenase: OE104_11405.
* Nicotinate D-ribonucleoside <=> Nicotinate. Nicotinate D-ribonucleoside + Orthophosphate <=> Nicotinate + alpha-D-Ribose 1-phosphate + H+ (R02295, EC 2.4.2.1). Catalysed by purine-nucleoside phosphorylase: deoD (OE104_07075).
* NAD+ <=> NADP+. NADPH + NAD+ + H+ <=> NADP+ + NADH + H+ (R13176, EC 7.1.1.1). Catalysed by proton-translocating NAD(P)+ transhydrogenase subunit beta: pntB (OE104_10875).
* Nicotinamide-beta-riboside <=> Nicotinamide. Nicotinamide-beta-riboside + Orthophosphate <=> Nicotinamide + alpha-D-Ribose 1-phosphate (R02294, EC 2.4.2.1). Catalysed by purine-nucleoside phosphorylase: deoD.

This pathway is Nicotinate and nicotinamide metabolism - Fervidibacillus albus.
KEGG pathway faf00760
Class: Metabolism > Metabolism of cofactors and vitamins
